Inorganic nutrients metabolism

Organism: Vitis vinifera
Source: Plant Reactome R-VVN-5368291; GO: metabolic process (GO:0008152)

Inferred computationally, by protein orthology, from the curated rice pathway; names of forms and residue numbers follow that pathway's proteins.

Part of: Metabolism and regulation
Child pathways:
- Ammonia assimilation cycle
- Cyanate degradation
- Nitrate assimilation
- Sulfate activation for sulfonation
- Thiosulfate disproportionation III (rhodanese)
- Response to iron deficiency

Members (sub-pathways included) (36): Vitvi01g00175, Vitvi01g00735, Vitvi02g01365, Vitvi02g04050, Vitvi03g01047, Vitvi05g00242, Vitvi05g00403, Vitvi05g00576, Vitvi05g00800, Vitvi07g00187, Vitvi07g02247, Vitvi08g00913, Vitvi08g01454, Vitvi08g01604, Vitvi08g01646, Vitvi10g01358, Vitvi11g01261, Vitvi13g01094, Vitvi13g01096, Vitvi13g01102, Vitvi13g04340, Vitvi14g00791, Vitvi14g01763, Vitvi14g02474, Vitvi16g01282, Vitvi16g01371, Vitvi17g00160, Vitvi17g00819, Vitvi17g00820, Vitvi18g00241, Vitvi18g00242, Vitvi18g00326, Vitvi18g00512, Vitvi18g01095, Vitvi19g00224, Vitvi19g01681